L-arginine degradation via ADI pathway in Streptomyces alboflavus

Class: Amino-acid degradation. Proteins placed by automatic annotation (unreviewed entries).

Sub-pathway: carbamoyl phosphate from L-arginine
Step 1 of 2: arginine deiminase (EC 3.5.3.6). Genes: arcA (SMD44_06585, A0A1Z1WKZ2)
  L-arginine + H2O = L-citrulline + NH4(+) [RHEA:19597]
